Glutathione metabolism in Hymenobacter glacialis

Class: Sulfur metabolism. Proteins placed by automatic annotation (unreviewed entries).

Member: gamma-glutamyltransferase (EC 2.3.2.2); glutathione gamma-glutamate hydrolase (EC 3.4.19.13). Genes: BEN48_15825 (A0A1G1T108)
  an N-terminal (5-L-glutamyl)-[peptide] + an alpha-amino acid = 5-L-glutamyl amino acid + an N-terminal L-alpha-aminoacyl-[peptide] [RHEA:23904]
  an S-substituted glutathione + H2O = an S-substituted L-cysteinylglycine + L-glutamate [RHEA:59468]
  glutathione + H2O = L-cysteinylglycine + L-glutamate [RHEA:28807]
